Pathway: beta-Alanine metabolism - Aromatoleum aromaticum
KEGG pathway eba00410
Organism: Aromatoleum aromaticum (Prokaryotes > Bacteria > Betaproteobacteria > Aromatoleum)
The steps and any description are KEGG's general ones. This genome's genes are matched to them by orthology.
Class: Metabolism > Metabolism of other amino acids

Reactions
Propanoyl-CoA <=> Propenoyl-CoA. Electron-transferring flavoprotein + Propanoyl-CoA <=> Reduced electron-transferring flavoprotein + Propenoyl-CoA (R04432, EC 1.3.8.1). Catalysed by butyryl-CoA dehydrogenase: ebA3640.
Propenoyl-CoA <=> 3-Hydroxypropionyl-CoA. 3-Hydroxypropionyl-CoA <=> Propenoyl-CoA + H2O (R03045, EC 4.2.1.17). Catalysed by enoyl-CoA hydratase: c2A174, ech (ebA1321), paaF (ebA5732); 3-hydroxyacyl-CoA dehydrogenase / enoyl-CoA hydratase / 3-hydroxybutyryl-CoA epimerase: fadB (c1A208).
beta-Alanine => Pantothenate. ATP + (R)-Pantoate + beta-Alanine <=> AMP + Diphosphate + Pantothenate (R02473, EC 6.3.2.1). Catalysed by pantoate--beta-alanine ligase: panC (ebA7120).
Malonyl-CoA => Acetyl-CoA. Malonyl-CoA <=> Acetyl-CoA + CO2 (R00233, EC 4.1.1.9). Catalysed by malonyl-CoA decarboxylase: ebA1829.
3-Aminopropanal => beta-Alanine. 3-Aminopropanal + NAD+ + H2O <=> beta-Alanine + NADH + H+ (R00904, EC 1.2.1.3). Catalysed by aldehyde dehydrogenase (NAD+): betB (ebA4621).
4-Aminobutyraldehyde => 4-Aminobutanoate. 4-Aminobutyraldehyde + NAD+ + H2O <=> 4-Aminobutanoate + NADH + H+ (R02549, EC 1.2.1.3). Catalysed by aldehyde dehydrogenase (NAD+): betB.
